MapMan bin: Carbohydrate metabolism > sucrose metabolism > biosynthesis > sucrose-phosphate phosphatase
Species: Solanum lycopersicum
Database: MapMan bin assignment (MapMan store resource 539)
Identifier: 3.1.2.8
Parent bin: Carbohydrate metabolism > sucrose metabolism > biosynthesis

Genes assigned to this bin (2):
- LOC543710 (sucrose-phosphatase)
- LOC778279 (sucrose-phosphatase 1)
